Organism: Rattus norvegicus (translated from human by orthology)
Evidence: text mining, prediction, high-throughput screens or automatic expansion of pathway diagrams; not curated as such by hand

Text-mined or predicted regulation:
- Ddit3 induces transcription of [this gene product] [ExTRI; PMID 22653339]
- Irf1 regulates transcription of [this gene product] [ARACNe-GTEx, FANTOM4, DoRothEA confidence D; PMID 10924517]
- Transcription factors without a cited paper, each regulates transcription of [this gene product]: E2f4, Egr1, Ets1 [PAZAR, DoRothEA confidence D]; Smad5 [ReMap, DoRothEA confidence D]; Spi1 [ENCODE-proximal, HOCOMOCO, JASPAR, PAZAR, DoRothEA confidence C]; Zeb1 [ENCODE-proximal]

Target: Irf7
Identifier: Q3SWU2